D-ribose degradation in Rhodobacter xanthinilyticus

Class: Carbohydrate metabolism. Proteins placed by automatic annotation (unreviewed entries).

Sub-pathway: D-ribose 5-phosphate from beta-D-ribopyranose
Step 2 of 2: ribokinase (EC 2.7.1.15). Genes: rbsK (LPB142_01040, A0A1D9MGA7)
  D-ribose + ATP = D-ribose 5-phosphate + ADP + H(+) [RHEA:13697]
